# ITGB2
Organism: Sus scrofa
Protein name: Integrin beta-2

Ligands in cell-cell communication lists:
C3 (Complement C3): listed by ConnectomeDB2025; inferred from the human pair; PMID 4062888
CCN1: listed by ConnectomeDB2025; inferred from the human pair; PMID 12036876, 12736251
CCN2 (CCN family member 2): listed by ConnectomeDB2025; inferred from the human pair; PMID 12036876, 12736251
CD40LG (CD40 ligand): listed by ConnectomeDB2025; inferred from the human pair; PMID 17372166, 22461623
CFH: listed by ConnectomeDB2025; inferred from the human pair; PMID 9558116
EDIL3: listed by ConnectomeDB2025; inferred from the human pair; PMID 22447028
F10: listed by ConnectomeDB2025; inferred from the human pair; PMID 2835359
F11R: listed by ConnectomeDB2025; inferred from the human pair; PMID 11812992, 15528364
FCER2: listed by ConnectomeDB2025; inferred from the human pair; PMID 7621072
FGA (Fibrinogen alpha chain (Fragment)): listed by ConnectomeDB2025; inferred from the human pair; PMID 11588042, 1671533
FGG: listed by ConnectomeDB2025; inferred from the human pair; PMID 16601240
GP1BA: listed by ConnectomeDB2025; inferred from the human pair; PMID 14530377
HP (Haptoglobin): listed by ConnectomeDB2025; inferred from the human pair; PMID 8786317
ICAM1: listed by ConnectomeDB2025; inferred from the human pair; PMID 11353828, 14507735, 15728350, 16252253, 22996336, 9780171
ICAM2: listed by ConnectomeDB2025; inferred from the human pair; PMID 11353828, 15728350, 9786897
ICAM3: listed by ConnectomeDB2025; inferred from the human pair; PMID 11353828, 15728350, 7822326, 7905020
ICAM4: listed by ConnectomeDB2025; inferred from the human pair; PMID 10846180, 15355350, 16985175
ICAM5: listed by ConnectomeDB2025; inferred from the human pair; PMID 10741396, 8995416
ISG15: listed by ConnectomeDB2025; inferred from the human pair; PMID 29100055
JAM3: listed by ConnectomeDB2025; inferred from the human pair; PMID 12208882, 16093349
KNG1: listed by ConnectomeDB2025; inferred from the human pair; PMID 10845911
PLG (Plasminogen): listed by ConnectomeDB2025; inferred from the human pair; PMID 16403785
PTN (Pleiotrophin): listed by ConnectomeDB2025; inferred from the human pair; PMID 28939773
SPON2: listed by ConnectomeDB2025; inferred from the human pair; PMID 16105980
THY1: listed by ConnectomeDB2025; inferred from the human pair; PMID 15004192, 15850796
VCAM1: listed by ConnectomeDB2025; inferred from the human pair; PMID 10438935